# Nitrogen metabolism - Thermococcus profundus
KEGG pathway tprf00910
Organism: Thermococcus profundus (Prokaryotes > Archaea > Methanobacteriota > Thermococcus)
Projected from a reference pathway through KEGG orthologs, so not all of it need apply to this organism.
Class: Metabolism > Energy metabolism

Reactions:
  Carbamoyl phosphate => Carbamate. ATP + Carbamate <=> ADP + Carbamoyl phosphate (R01395, EC 2.7.2.2). Catalysed by carbamate kinase: A3L09_00275.
  Ammonia => L-Glutamine. ATP + L-Glutamate + Ammonia <=> ADP + Orthophosphate + L-Glutamine (R00253, EC 6.3.1.2). Catalysed by glutamine synthetase: A3L09_10390.
  L-Glutamate <=> Ammonia. L-Glutamate + NAD+ + H2O <=> 2-Oxoglutarate + Ammonia + NADH + H+ (R00243, EC 1.4.1.3). Catalysed by glutamate dehydrogenase (NAD(P)+): A3L09_03580.
  L-Glutamate <=> Ammonia. L-Glutamate + NADP+ + H2O <=> 2-Oxoglutarate + Ammonia + NADPH + H+ (R00248, EC 1.4.1.13, 1.4.1.3). Catalysed by glutamate dehydrogenase (NAD(P)+): A3L09_03580; glutamate synthase (NADPH) small chain: A3L09_07050, A3L09_01350, A3L09_00320, A3L09_08255.
  L-Glutamine => L-Glutamate. 2 L-Glutamate + NADP+ <=> L-Glutamine + 2-Oxoglutarate + NADPH + H+ (R00114, EC 1.4.1.13). Catalysed by glutamate synthase (NADPH) small chain: A3L09_07050, A3L09_01350, A3L09_00320, A3L09_08255.
